A KEGG organism pathway
Organism: Aciduliprofundum boonei (Prokaryotes > Archaea > Thermoplasmatota > Aciduliprofundum)
Derived from the reference map by orthology, which does not show that the pathway is active here.

## Genes
- Aboo_0366: DNA-(apurinic or apyrimidinic site) lyase [K10773; EC 3.2.2.-, 4.2.99.18]
- Aboo_0224: DNA-3-methyladenine glycosylase [K03652; EC 3.2.2.21]
- Aboo_0521: proliferating cell nuclear antigen PcnA [K04802]
- Aboo_0490: flap structure-specific endonuclease [K04799; EC 3.1.-.-]
- Aboo_0814: DNA ligase I, ATP-dependent Dnl1 [K10747; EC 6.5.1.1, 6.5.1.6, 6.5.1.7]
- Aboo_0353: HhH-GPD family protein [K01247; EC 3.2.2.21]
- Aboo_0119: phage SPO1 DNA polymerase-related protein [K21929; EC 3.2.2.27]
- Aboo_0270: phage SPO1 DNA polymerase-related protein [K21929; EC 3.2.2.27]
- Aboo_0823: exodeoxyribonuclease III [K01142; EC 3.1.11.2]
- Aboo_0637: Xylose isomerase domain protein TIM barrel [K01151; EC 3.1.21.2]
- Aboo_1116: phosphoesterase RecJ domain protein [K07462; EC 3.1.-.-]
- Aboo_1375: phosphoesterase RecJ domain protein [K07462; EC 3.1.-.-]

The pathway described above: Base excision repair - Aciduliprofundum boonei
KEGG pathway abi03410
Class: Genetic Information Processing > Replication and repair

Base excision repair (BER) is the predominant DNA damage repair pathway for the processing of small base lesions, derived from oxidation and alkylation damages. BER is normally defined as DNA repair initiated by lesion-specific DNA glycosylases and completed by either of the two sub-pathways: short-patch BER where only one nucleotide is replaced and long-patch BER where 2-13 nucleotides are replaced. Each sub-pathway of BER relies on the formation of protein complexes that assemble at the site of the DNA lesion and facilitate repair in a coordinated fashion. This process of complex formation appears to provide an increase in specificity and efficiency to the BER pathway, thereby facilitating the maintenance of genome integrity by preventing the accumulation of highly toxic repair intermediates.
